Carbohydrate-active enzymes of one genome, by CAZy family (locus or protein name [GenBank protein]).
Glycoside Hydrolases (GH) in 24 proteins; GlycosylTransferases (GT) in 40 proteins; Carbohydrate Esterases (CE) in 4 proteins; Carbohydrate-Binding Modules (CBM) in 3 proteins

GH3 (2): A605_01815 [AGF71377.1]; A605_12925 [AGF73581.1]
GH13 (4): A605_06255 [AGF72257.1]; A605_09260 [AGF72854.1]; A605_10515 [AGF73103.1]; A605_04965 [AGF71999.1]
GH15 (4): A605_00290 [AGF71074.1]; A605_07375 [AGF72477.1]; A605_10310 [AGF73062.1]; A605_13450 [AGF73686.1]
GH25 (1): A605_06280 [AGF72262.1]
GH32 (1): A605_05655 [AGF72137.1]
GH39 (1): A605_13030 [AGF73602.1]
GH65 (1): A605_02140 [AGF71442.1]
GH76 (1): A605_12570 [AGF73510.1]
GH77 (1): A605_10450 [AGF73090.1]
GH183 (1): A605_05145 [AGF72035.1]
GHnc (4): A605_04055 [AGF71822.1]; A605_04500 [AGF71909.1]; A605_04840 [AGF71976.1]; A605_04140 [AGF71839.1]
GT2 (7): A605_01315 [AGF71277.1]; A605_01845 [AGF71383.1]; A605_01850 [AGF71384.1]; A605_03505 [AGF71712.1]; A605_03655 [AGF71742.1]; A605_07250 [AGF72452.1]; A605_13135 [AGF73623.1]
GT4 (14): A605_01970 [AGF71408.1]; A605_02315 [AGF71477.1]; A605_04640 [AGF71936.1]; A605_05510 [AGF72108.1]; A605_05660 [AGF72138.1]; A605_08130 [AGF72628.1]; A605_09590 [AGF72920.1]; A605_10275 [AGF73055.1]; A605_12965 [AGF73589.1]; A605_13035 [AGF73603.1]; A605_13050 [AGF73606.1]; A605_13075 [AGF73611.1]; A605_13045 [AGF73605.1]; A605_10270 [AGF73054.1]
GT9 (3): A605_05495 [AGF72105.1]; A605_05520 [AGF72110.1]; A605_05530 [AGF72112.1]
GT20 (1): A605_12035 [AGF73403.1]
GT28 (1): A605_09460 (MurG) [AGF72894.1]
GT35 (1): A605_09130 [AGF72828.1]
GT39 (1): A605_04425 [AGF71896.1]
GT51 (2): A605_01615 [AGF71337.1]; A605_13485 [AGF73693.1]
GT53 (1): A605_01270 [AGF71268.1]
GT81 (1): A605_05635 [AGF72133.1]
GT85 (1): A605_01275 [AGF71269.1]
GT87 (2): A605_06445 [AGF72295.1]; A605_09560 [AGF72914.1]
GT89 (1): A605_13120 (fragment) [AGF73620.1]
GT119 (2): A605_09465 [AGF72895.1]; A605_00110 [AGF71040.1]
GTnc (2): A605_05480 [AGF72102.1]; A605_05515 [AGF72109.1]
CE1 (2): A605_13110 [AGF73618.1]; A605_13115 [AGF73619.1]
CE14 (2): A605_04920 [AGF71990.1]; A605_05570 [AGF72120.1]
CBM48+GH13 (3): A605_06250 [AGF72256.1]; A605_09235 [AGF72849.1]; A605_09295 [AGF72861.1]

This is Corynebacterium halotolerans YIM 70093 = DSM 44683.